CDP-diacylglycerol biosynthesis in Marinobacter vulgaris

Class: Phospholipid metabolism. Proteins placed by automatic annotation (unreviewed entries).

Sub-pathway: CDP-diacylglycerol from sn-glycerol 3-phosphate
Step 1 of 3: glycerol-3-phosphate 1-O-acyltransferase (EC 2.3.1.15). Genes: plsB (DIT71_12295, A0A2V3ZLF3)
  sn-glycerol 3-phosphate + an acyl-CoA = a 1-acyl-sn-glycero-3-phosphate + CoA [RHEA:15325]
Step 2 of 3: 1-acylglycerol-3-phosphate O-acyltransferase (EC 2.3.1.51). Genes: DIT71_00695 (A0A2V3ZPB0)
  a 1-acyl-sn-glycero-3-phosphate + an acyl-CoA = a 1,2-diacyl-sn-glycero-3-phosphate + CoA [RHEA:19709]
Step 3 of 3: phosphatidate cytidylyltransferase (EC 2.7.7.41). Genes: DIT71_16335 (A0A2V3ZUY6)
  a 1,2-diacyl-sn-glycero-3-phosphate + CTP + H(+) = a CDP-1,2-diacyl-sn-glycerol + diphosphate [RHEA:16229]
